A KEGG organism pathway
Organism: Roseomonas mucosa (Prokaryotes > Bacteria > Alphaproteobacteria > Roseomonas)
Projected from a reference pathway through KEGG orthologs, so not all of it need apply to this organism.
Only part of this genome's gene assignments is listed here.

Genes
FOB66_04645: 16S ribosomal RNA [K01977]
rrf (FOB66_04665): 5S ribosomal RNA [K01985]
rplK (FOB66_15470): large subunit ribosomal protein L11 [K02867]
rplM (FOB66_08960): large subunit ribosomal protein L13 [K02871]
rplN (FOB66_15370): large subunit ribosomal protein L14 [K02874]
rplP (FOB66_15385): large subunit ribosomal protein L16 [K02878]
rplB (FOB66_15405): large subunit ribosomal protein L2 [K02886]
rplT (FOB66_20920): large subunit ribosomal protein L20 [K02887]
rplU (FOB66_22690): large subunit ribosomal protein L21 [K02888]
FOB66_14270: 50S ribosomal protein L28 [K02902]
rpmD (FOB66_15330): large subunit ribosomal protein L30 [K02907]
rpmE (FOB66_08330): large subunit ribosomal protein L31 [K02909]
rpmG (FOB66_11295): large subunit ribosomal protein L33 [K02913]
rpmI (FOB66_20925): large subunit ribosomal protein L35 [K02916]
FOB66_08160: 50S ribosomal protein L36 [K02919]
rplD (FOB66_15415): large subunit ribosomal protein L4 [K02926]
rplE (FOB66_15360): large subunit ribosomal protein L5 [K02931]
FOB66_15455: 50S ribosomal protein L7/L12 [K02935]
rpsJ (FOB66_15425): small subunit ribosomal protein S10 [K02946]
rpsK (FOB66_15305): small subunit ribosomal protein S11 [K02948]
rpsM (FOB66_15310): small subunit ribosomal protein S13 [K02952]
rpsN (FOB66_15355): small subunit ribosomal protein S14 [K02954]
rpsO (FOB66_20150): small subunit ribosomal protein S15 [K02956]
rpsP (FOB66_11535): small subunit ribosomal protein S16 [K02959]
rpsQ (FOB66_15375): small subunit ribosomal protein S17 [K02961]
rpsR (FOB66_16810): small subunit ribosomal protein S18 [K02963]
rpsS (FOB66_15400): small subunit ribosomal protein S19 [K02965]
rpsB (FOB66_12190): small subunit ribosomal protein S2 [K02967]
rpsU (FOB66_08270): small subunit ribosomal protein S21 [K02970]
rpsC (FOB66_15390): small subunit ribosomal protein S3 [K02982]
rpsD (FOB66_15975): small subunit ribosomal protein S4 [K02986]
rpsG (FOB66_15435): small subunit ribosomal protein S7 [K02992]
rpsH (FOB66_15350): small subunit ribosomal protein S8 [K02994]
rpsI (FOB66_08965): small subunit ribosomal protein S9 [K02996]

Name of this pathway: Ribosome - Roseomonas mucosa
KEGG pathway rmuc03010
Class: Genetic Information Processing > Translation
